# Monobactam biosynthesis - Shewanella mangrovisoli
KEGG pathway smay00261
Organism: Shewanella mangrovisoli (Prokaryotes > Bacteria > other Gammaproteobacteria > Shewanella)
Derived from the reference map by orthology, which does not show that the pathway is active here.
Class: Metabolism > Biosynthesis of other secondary metabolites

Monobactams are beta-lactam antibiotics containing a monocyclic beta-lactam nucleus, which is structurally different from penicillin and cephalosporin core structures with another fused ring. This diagram shows biosynthesis of nocardicin A, a naturally occurring monobactam, via the pentapeptide formed by condensation of L-4-hydroxyphenylglycine (L-pHPG), L-arginine and L-serine. Other naturally occurring monobactams are also shown but the biosynthetic pathway is not yet fully characterized. Sulfazecin and other 3-aminomonobactamic acid derivatives are derived from serine or threonine, and tabtoxinine-beta-lactam is a phytotoxin. Aztreonam, a synthetic monobactam originally isolated as SQ 26,180 from Chromobacterium violaceum, is the first clinically used monobactam.

Reactions:
* L-Aspartate => 4-Phospho-L-aspartate. ATP + L-Aspartate <=> ADP + 4-Phospho-L-aspartate (R00480, EC 2.7.2.4). Catalysed by aspartate kinase: lysC (K0H60_03580), K0H60_06010; bifunctional aspartokinase / homoserine dehydrogenase 1: thrA (K0H60_06100); bifunctional aspartokinase / homoserine dehydrogenase 2: K0H60_18100.
* Sulfate => Adenylyl sulfate. ATP + Sulfate <=> Diphosphate + Adenylyl sulfate (R00529, EC 2.7.7.4). Catalysed by sulfate adenylyltransferase subunit 1: cysN (K0H60_04595); sulfate adenylyltransferase subunit 2: cysD (K0H60_04590).
* Pyruvate + L-Aspartate 4-semialdehyde => (2S,4S)-4-Hydroxy-2,3,4,5-tetrahydrodipicolinate. L-Aspartate 4-semialdehyde + Pyruvate <=> (2S,4S)-4-Hydroxy-2,3,4,5-tetrahydrodipicolinate + H2O (R10147, EC 4.3.3.7). Catalysed by 4-hydroxy-tetrahydrodipicolinate synthase: dapA (K0H60_08605).
* (2S,4S)-4-Hydroxy-2,3,4,5-tetrahydrodipicolinate => 2,3,4,5-Tetrahydrodipicolinate. 2,3,4,5-Tetrahydrodipicolinate + NAD+ + H2O <=> (2S,4S)-4-Hydroxy-2,3,4,5-tetrahydrodipicolinate + NADH + H+ (R04198, EC 1.17.1.8). Catalysed by 4-hydroxy-tetrahydrodipicolinate reductase: dapB (K0H60_05105).
* (2S,4S)-4-Hydroxy-2,3,4,5-tetrahydrodipicolinate => 2,3,4,5-Tetrahydrodipicolinate. 2,3,4,5-Tetrahydrodipicolinate + NADP+ + H2O <=> (2S,4S)-4-Hydroxy-2,3,4,5-tetrahydrodipicolinate + NADPH + H+ (R04199, EC 1.17.1.8). Catalysed by 4-hydroxy-tetrahydrodipicolinate reductase: dapB.

Other genes on the map:
* K0H60_07705: aspartate-semialdehyde dehydrogenase [K00133; EC 1.2.1.11]
